A KEGG organism pathway
Organism: Pedobacter steynii (Prokaryotes > Bacteria > Bacteroidota > Pedobacter)
The steps and any description are KEGG's general ones. This genome's genes are matched to them by orthology.

Reaction sequence 1:
(1) Acetyl-CoA + Oxaloacetate <=> Citrate. Citrate + CoA <=> Acetyl-CoA + H2O + Oxaloacetate (R00351, EC 2.3.3.1). Catalysed by citrate synthase: BFS30_25960.
(2) Citrate <=> Isocitrate. Citrate <=> cis-Aconitate + H2O (R01325, EC 4.2.1.3). Catalysed by aconitate hydratase: BFS30_12875. Then: Isocitrate <=> cis-Aconitate + H2O (R01900, EC 4.2.1.3). Catalysed by aconitate hydratase: BFS30_12875. Alternatively: Citrate <=> Isocitrate (R01324, EC 4.2.1.3). Catalysed by aconitate hydratase: BFS30_12875.
(3) Isocitrate => 2-Oxoglutarate. Isocitrate + NADP+ <=> Oxalosuccinate + NADPH + H+ (R01899, EC 1.1.1.42). Catalysed by isocitrate dehydrogenase: BFS30_13245. Then: Oxalosuccinate <=> 2-Oxoglutarate + CO2 (R00268, EC 1.1.1.42). Catalysed by isocitrate dehydrogenase: BFS30_13245. Alternatively: Isocitrate + NADP+ <=> 2-Oxoglutarate + CO2 + NADPH + H+ (R00267, EC 1.1.1.42). Catalysed by isocitrate dehydrogenase: BFS30_13245.
(4) 2-Oxoglutarate + Enzyme N6-(lipoyl)lysine => [Dihydrolipoyllysine-residue succinyltransferase] S-succinyldihydrolipoyllysine. 2-Oxoglutarate + Thiamin diphosphate <=> 3-Carboxy-1-hydroxypropyl-ThPP + CO2 (R00621, EC 1.2.4.2). Catalysed by 2-oxoglutarate dehydrogenase E1 component: BFS30_07615. Then: 3-Carboxy-1-hydroxypropyl-ThPP + Enzyme N6-(lipoyl)lysine <=> [Dihydrolipoyllysine-residue succinyltransferase] S-succinyldihydrolipoyllysine + Thiamin diphosphate (R03316, EC 1.2.4.2). Catalysed by 2-oxoglutarate dehydrogenase E1 component: BFS30_07615. Alternatively: 2-Oxoglutarate + Enzyme N6-(lipoyl)lysine <=> [Dihydrolipoyllysine-residue succinyltransferase] S-succinyldihydrolipoyllysine + CO2 (R01700, EC 1.2.4.2). Catalysed by 2-oxoglutarate dehydrogenase E1 component: BFS30_07615.
(5) [Dihydrolipoyllysine-residue succinyltransferase] S-succinyldihydrolipoyllysine <=> Succinyl-CoA + Enzyme N6-(dihydrolipoyl)lysine. Succinyl-CoA + Enzyme N6-(dihydrolipoyl)lysine <=> CoA + [Dihydrolipoyllysine-residue succinyltransferase] S-succinyldihydrolipoyllysine (R02570, EC 2.3.1.61). Catalysed by 2-oxoglutarate dehydrogenase E2 component (dihydrolipoamide succinyltransferase): BFS30_26545, BFS30_07620.
(6) Enzyme N6-(dihydrolipoyl)lysine <=> Enzyme N6-(lipoyl)lysine. Enzyme N6-(dihydrolipoyl)lysine + NAD+ <=> Enzyme N6-(lipoyl)lysine + NADH + H+ (R07618, EC 1.8.1.4). Catalysed by dihydrolipoyl dehydrogenase: BFS30_16640, BFS30_07640.
(7) Succinyl-CoA <=> Succinate. ATP + Succinate + CoA <=> ADP + Orthophosphate + Succinyl-CoA (R00405, EC 6.2.1.5). Catalysed by succinyl-CoA synthetase alpha subunit: BFS30_13040; succinyl-CoA synthetase beta subunit: BFS30_16580.
(8) Succinate <=> Fumarate. Quinone + Succinate <=> Hydroquinone + Fumarate (R02164, EC 1.3.5.1). Catalysed by succinate dehydrogenase flavoprotein subunit: sdhA (BFS30_10425), sdhA (BFS30_10990); succinate dehydrogenase iron-sulfur subunit: BFS30_10430, BFS30_10995; succinate dehydrogenase cytochrome b subunit: BFS30_10420, BFS30_10985.
(9) Fumarate <=> (S)-Malate. (S)-Malate <=> Fumarate + H2O (R01082, EC 4.2.1.2). Catalysed by fumarate hydratase, class II: BFS30_10725.
(10) (S)-Malate => Oxaloacetate. (S)-Malate + NAD+ <=> Oxaloacetate + NADH + H+ (R00342, EC 1.1.1.37). Catalysed by malate dehydrogenase: BFS30_13840. Alternatively: (S)-Malate + Quinone <=> Oxaloacetate + Hydroquinone (R00361, EC 1.1.5.4). Catalysed by malate dehydrogenase (quinone): BFS30_20240.

Reaction sequence 2:
(1) Pyruvate + Thiamin diphosphate => 2-(alpha-Hydroxyethyl)thiamine diphosphate. Pyruvate + Thiamin diphosphate <=> 2-(alpha-Hydroxyethyl)thiamine diphosphate + CO2 (R00014, EC 1.2.4.1). Catalysed by pyruvate dehydrogenase E1 component subunit alpha: BFS30_10790; pyruvate dehydrogenase E1 component subunit beta: BFS30_05925.
(2) 2-(alpha-Hydroxyethyl)thiamine diphosphate + Enzyme N6-(lipoyl)lysine <=> [Dihydrolipoyllysine-residue acetyltransferase] S-acetyldihydrolipoyllysine + Thiamin diphosphate (R03270, EC 1.2.4.1). Catalysed by pyruvate dehydrogenase E1 component subunit alpha: BFS30_10790; pyruvate dehydrogenase E1 component subunit beta: BFS30_05925.
(3) [Dihydrolipoyllysine-residue acetyltransferase] S-acetyldihydrolipoyllysine <=> Acetyl-CoA + Enzyme N6-(dihydrolipoyl)lysine. Acetyl-CoA + Enzyme N6-(dihydrolipoyl)lysine <=> CoA + [Dihydrolipoyllysine-residue acetyltransferase] S-acetyldihydrolipoyllysine (R02569, EC 2.3.1.12). Catalysed by pyruvate dehydrogenase E2 component (dihydrolipoyllysine-residue acetyltransferase): BFS30_10795.
- Alternative to steps 1-3: Pyruvate => Acetyl-CoA. Pyruvate + CoA + NAD+ <=> Acetyl-CoA + CO2 + NADH + H+ (R00209, EC 1.2.1.104). Catalysed by pyruvate dehydrogenase E1 component subunit alpha: BFS30_10790; pyruvate dehydrogenase E1 component subunit beta: BFS30_05925; dihydrolipoyl dehydrogenase: BFS30_16640, BFS30_07640; pyruvate dehydrogenase E2 component (dihydrolipoyllysine-residue acetyltransferase): BFS30_10795.
(4) Enzyme N6-(dihydrolipoyl)lysine <=> Enzyme N6-(lipoyl)lysine. Reaction R07618 (BFS30_16640, BFS30_07640), as in step 6 of reaction sequence 1.

Further reactions:
- Oxaloacetate => Phosphoenolpyruvate. ATP + Oxaloacetate <=> ADP + Phosphoenolpyruvate + CO2 (R00341, EC 4.1.1.49). Catalysed by phosphoenolpyruvate carboxykinase (ATP): BFS30_06300.
- Pyruvate => Oxaloacetate. ATP + Pyruvate + HCO3- <=> ADP + Orthophosphate + Oxaloacetate (R00344, EC 6.4.1.1). Catalysed by pyruvate carboxylase: BFS30_02765.

Compounds on the reference map, across all species:
Pyruvate; Acetyl-CoA; 2-Oxoglutarate; Oxaloacetate; Succinate; Thiamin diphosphate; Phosphoenolpyruvate; Succinyl-CoA; Fumarate; (S)-Malate; Citrate; Isocitrate; cis-Aconitate; 2-(alpha-Hydroxyethyl)thiamine diphosphate; Oxalosuccinate; 3-Carboxy-1-hydroxypropyl-ThPP; Enzyme N6-(lipoyl)lysine; Enzyme N6-(dihydrolipoyl)lysine; [Dihydrolipoyllysine-residue succinyltransferase] S-succinyldihydrolipoyllysine; [Dihydrolipoyllysine-residue acetyltransferase] S-acetyldihydrolipoyllysine

Name of this pathway: Citrate cycle (TCA cycle) - Pedobacter steynii
KEGG pathway psty00020
Class: Metabolism > Carbohydrate metabolism

The citrate cycle (TCA cycle, Krebs cycle) is an important aerobic pathway for the final steps of the oxidation of carbohydrates and fatty acids. The cycle starts with acetyl-CoA, the activated form of acetate, derived from glycolysis and pyruvate oxidation for carbohydrates and from beta oxidation of fatty acids. The two-carbon acetyl group in acetyl-CoA is transferred to the four-carbon compound of oxaloacetate to form the six-carbon compound of citrate. In a series of reactions two carbons in citrate are oxidized to CO2 and the reaction pathway supplies NADH for use in the oxidative phosphorylation and other metabolic processes. The pathway also supplies important precursor metabolites including 2-oxoglutarate. At the end of the cycle the remaining four-carbon part is transformed back to oxaloacetate. According to the genome sequence data, many organisms seem to lack genes for the full cycle, but contain genes for specific segments.

Modules complete in this genome:
- Citrate cycle, first carbon oxidation, oxaloacetate => 2-oxoglutarate (M00010)
- Citrate cycle, second carbon oxidation, 2-oxoglutarate => oxaloacetate (M00011)
- Gluconeogenesis, oxaloacetate => fructose-6P (M00003)
- Citrate cycle (TCA cycle, Krebs cycle) (M00009)
- Pyruvate oxidation, pyruvate => acetyl-CoA (M00307)

Related pathways:
- Glycolysis / Gluconeogenesis; Ascorbate and aldarate metabolism; Fatty acid biosynthesis; Fatty acid degradation; Oxidative phosphorylation; Arginine biosynthesis; Alanine, aspartate and glutamate metabolism; Valine, leucine and isoleucine degradation; Tyrosine metabolism; D-Amino acid metabolism; Glyoxylate and dicarboxylate metabolism
